Propanoyl-CoA degradation in Sphingomonas xinjiangensis

Class: Metabolic intermediate metabolism. Proteins placed by automatic annotation (unreviewed entries).

Sub-pathway: succinyl-CoA from propanoyl-CoA
Step 1 of 3: propionyl-CoA carboxylase (EC 6.4.1.3). Genes: FHT02_003537 (A0A840YJE0)
  propanoyl-CoA + hydrogencarbonate + ATP = (S)-methylmalonyl-CoA + ADP + phosphate + H(+) [RHEA:23720]
